Tricarboxylic acid cycle in Tenacibaculum pelagium

Class: Carbohydrate metabolism. Proteins placed by automatic annotation (unreviewed entries).

Sub-pathway: (S)-malate from fumarate
Step 1 of 1: fumarate hydratase (EC 4.2.1.2). Genes: fumC (H3Z83_02575, A0A839AK29)
  (S)-malate = fumarate + H2O [RHEA:12460]

Sub-pathway: oxaloacetate from (S)-malate (quinone route)
Step 1 of 1: malate dehydrogenase (quinone) (EC 1.1.5.4). Genes: mqo (H3Z83_00440, A0A839AIH4)
  (S)-malate + a quinone = a quinol + oxaloacetate [RHEA:46012]

Sub-pathway: isocitrate from oxaloacetate
Step 1 of 2: citrate synthase (unknown stereospecificity) (EC 2.3.3.16); citrate (Si)-synthase (EC 2.3.3.1). Genes: H3Z83_03350 (A0A839AMD9)
  oxaloacetate + acetyl-CoA + H2O = citrate + CoA + H(+) [RHEA:16845]
Step 2 of 2: aconitate hydratase (EC 4.2.1.3). Genes: H3Z83_11015 (A0A839ART3)
  citrate = D-threo-isocitrate [RHEA:10336]

Sub-pathway: succinate from succinyl-CoA (ligase route)
Step 1 of 1: succinate--CoA ligase (ADP-forming) (EC 6.2.1.5); succinate--CoA ligase (GDP-forming) (EC 6.2.1.4). Genes: sucD (H3Z83_01090, A0A839AL63), sucC (H3Z83_08490, A0A839AQB8)
  succinate + ATP + CoA = succinyl-CoA + ADP + phosphate [RHEA:17661]
  GTP + succinate + CoA = succinyl-CoA + GDP + phosphate [RHEA:22120]
